Pathway: Pathways in cancer - Meriones unguiculatus (Mongolian gerbil) (part 2 of 2)
KEGG pathway mun05200
Organism: Meriones unguiculatus (Mongolian gerbil) (Eukaryotes > Animals > Mammals > Rodents)
Genes are placed on KEGG's reference pathway by orthology. The organism may not use every step.

## Genes
  Akt3 (110564898): RAC-gamma serine/threonine-protein kinase isoform X1 [K04456; EC 2.7.11.1]
  Mecom (110545680): histone-lysine N-methyltransferase MECOM isoform X6 [K04462; EC 2.1.1.367]
  110544653: LOW QUALITY PROTEIN: inhibitor of nuclear factor kappa-B kinase subunit alpha-like [K04467; EC 2.7.11.10]
  Chuk (110552966): inhibitor of nuclear factor kappa-B kinase subunit alpha isoform X1 [K04467; EC 2.7.11.10]
  Nfkb2 (110556458): nuclear factor NF-kappa-B p100 subunit isoform X1 [K04469]
  Rad51 (110550607): DNA repair protein RAD51 homolog 1 [K04482]
  Tcf7l1 (110541202): transcription factor 7-like 1 isoform X1 [K04490]
  Tcf7l2 (110545126): transcription factor 7-like 2 isoform X10 [K04491]
  Lef1 (110553391): lymphoid enhancer-binding factor 1 isoform X2 [K04492]
  Ctbp1 (110557414): C-terminal-binding protein 1 isoform X1 [K04496; EC 1.1.1.428]
  Ctbp2 (110557922): C-terminal-binding protein 2 isoform X3 [K04496; EC 1.1.1.428]
  Crebbp (110545943): CREB-binding protein isoform X1 [K04498; EC 2.3.1.48]
  Ep300 (110554089): histone acetyltransferase p300 [K04498; EC 2.3.1.48]
  Smad2 (110550301): mothers against decapentaplegic homolog 2 isoform X1 [K04500]
  Smad4 (110550715): mothers against decapentaplegic homolog 4 isoform X1 [K04501]
  Ccnd1 (110546940): G1/S-specific cyclin-D1 isoform X2 [K04503]
  Ppard (110543981): peroxisome proliferator-activated receptor delta [K04504]
  110540728: transforming protein RhoA-like isoform X1 [K04513]
  Rhoa (110565123): transforming protein RhoA isoform X2 [K04513]
  Rock1 (110564211): rho-associated protein kinase 1 isoform X1 [K04514; EC 2.7.11.39]
  Camk2b (110546095): calcium/calmodulin-dependent protein kinase type II subunit beta isoform X8 [K04515; EC 2.7.11.17]
  Camk2a (110546686): calcium/calmodulin-dependent protein kinase type II subunit alpha isoform X3 [K04515; EC 2.7.11.17]
  Camk2g (110551996): calcium/calmodulin-dependent protein kinase type II subunit gamma isoform X2 [K04515; EC 2.7.11.17]
  Camk2d (110565513): calcium/calmodulin-dependent protein kinase type II subunit delta isoform X1 [K04515; EC 2.7.11.17]
  Gnb1 (110559917): guanine nucleotide-binding protein G(I)/G(S)/G(T) subunit beta-1 [K04536]
  Gnb2 (110556769): guanine nucleotide-binding protein G(I)/G(S)/G(T) subunit beta-2 [K04537]
  Gnb4 (110556251): guanine nucleotide-binding protein subunit beta-4 [K04538]
  Gnb5 (110545481): guanine nucleotide-binding protein subunit beta-5 [K04539]
  Gng3 (110557460): guanine nucleotide-binding protein G(I)/G(S)/G(O) subunit gamma-3 [K04540]
  Gng4 (110558140): guanine nucleotide-binding protein G(I)/G(S)/G(O) subunit gamma-4 [K04541]
  Gng5 (110540240): guanine nucleotide-binding protein G(I)/G(S)/G(O) subunit gamma-5 [K04542]
  Gng7 (110555606): guanine nucleotide-binding protein G(I)/G(S)/G(O) subunit gamma-7 [K04543]
  Gng8 (110552633): guanine nucleotide-binding protein G(I)/G(S)/G(O) subunit gamma-8 [K04544]
  Gng10 (110557441): guanine nucleotide-binding protein G(I)/G(S)/G(O) subunit gamma-10 [K04545]
  Gng11 (110565823): guanine nucleotide-binding protein G(I)/G(S)/G(O) subunit gamma-11 [K04546]
  Gng13 (110548730): guanine nucleotide-binding protein G(I)/G(S)/G(O) subunit gamma-13 [K04547]
  Gngt1 (110565822): guanine nucleotide-binding protein G(T) subunit gamma-T1 isoform X1 [K04548]
  Gngt2 (110553430): guanine nucleotide-binding protein G(I)/G(S)/G(O) subunit gamma-T2 [K04549]
  Bcl2l1 (110550083): bcl-2-like protein 1 isoform X1 [K04570]
  Gnai1 (110539607): guanine nucleotide-binding protein G(i) subunit alpha-1 [K04630]
  Gnai3 (110545517): guanine nucleotide-binding protein G(i) subunit alpha-3 [K04630]
  Gnai2 (110564775): guanine nucleotide-binding protein G(i) subunit alpha-2 [K04630]
  110563608: guanine nucleotide-binding protein G(s) subunit alpha [K04632]
  Gnaq (110562511): guanine nucleotide-binding protein G(q) subunit alpha [K04634]
  Gna11 (110548534): guanine nucleotide-binding protein subunit alpha-11 [K04635]
  Gna13 (110560037): guanine nucleotide-binding protein subunit alpha-13 [K04639]
  Bmp4 (110550958): bone morphogenetic protein 4 [K04662]
  Tgfbr1 (110551136): TGF-beta receptor type-1 isoform X1 [K04674; EC 2.7.11.30]
  Sp1 (110552322): transcription factor Sp1 isoform X1 [K04684]
  Cdkn2b (110554385): cyclin-dependent kinase 4 inhibitor B [K04685]
  Ifng (110561827): interferon gamma [K04687]
  Rps6kb1 (110553742): ribosomal protein S6 kinase beta-1 isoform X1 [K04688; EC 2.7.11.1]
  Rps6kb2 (110560360): ribosomal protein S6 kinase beta-2 isoform X1 [K04688; EC 2.7.11.1]
  Stat3 (110550916): signal transducer and activator of transcription 3 isoform X1 [K04692]
  Pim1 (110546587): serine/threonine-protein kinase pim-1 [K04702; EC 2.7.11.1]
  Cbl (110562581): E3 ubiquitin-protein ligase CBL isoform X2 [K04707; EC 2.3.2.27]
  Xiap (110542115): E3 ubiquitin-protein ligase XIAP [K04725; EC 2.3.2.27]
  Bid (110546065): BH3-interacting domain death agonist isoform X2 [K04726]
  Nfkbia (110562401): NF-kappa-B inhibitor alpha [K04734]
  Rela (110549347): transcription factor p65 isoform X1 [K04735]
  110561719: interleukin 3 [K04736]
  Il3ra (110543786): interleukin-3 receptor subunit alpha isoform X1 [K04737]
  Csf2rb (110548450): cytokine receptor common subunit beta [K04738]
  Il6r (110554248): interleukin 6 receptor [K05055]
  Il6st (110546647): interleukin-6 receptor subunit beta isoform X1 [K05060]
  Csf3r (110540287): granulocyte colony-stimulating factor receptor [K05061]
  Il12rb1 (110549207): interleukin-12 receptor subunit beta-1 isoform X1 [K05063]
  Il12rb2 (110555653): interleukin-12 receptor subunit beta-2 isoform X1 [K05064]
  Il23r (110539462): interleukin-23 receptor [K05065]
  110566611: granulocyte-macrophage colony-stimulating factor receptor subunit alpha-like isoform X1 [K05066]
  Il5ra (110555889): interleukin-5 receptor subunit alpha [K05067]
  Il2ra (110556899): interleukin-2 receptor subunit alpha [K05068]
  Il2rb (110548465): interleukin-2 receptor subunit beta [K05069]
  Il2rg (110564656): cytokine receptor common subunit gamma [K05070]
  Il4r (110564641): interleukin-4 receptor subunit alpha isoform X1 [K05071]
  Il15ra (110556898): interleukin-15 receptor subunit alpha isoform X1 [K05074]
  Il13ra1 (110566908): interleukin-13 receptor subunit alpha-1 isoform X3 [K05076]
  Epor (110552478): erythropoietin receptor isoform X1 [K05079]
  Erbb2 (110562952): receptor tyrosine-protein kinase erbB-2 [K05083; EC 2.7.10.1]
  Igf1r (110547261): insulin-like growth factor 1 receptor isoform X1 [K05087; EC 2.7.10.1]
  Pdgfrb (110546695): platelet-derived growth factor receptor beta [K05089; EC 2.7.10.1]
  Csf1r (110546688): macrophage colony-stimulating factor 1 receptor [K05090; EC 2.7.10.1]
  Kit (110565064): mast/stem cell growth factor receptor Kit isoform X1 [K05091; EC 2.7.10.1]
  Fgfr2 (110554946): fibroblast growth factor receptor 2 isoform X3 [K05093; EC 2.7.10.1]
  Fgfr3 (110557305): fibroblast growth factor receptor 3 isoform X1 [K05094; EC 2.7.10.1]
  Fgfr4 (110549775): fibroblast growth factor receptor 4 [K05095; EC 2.7.10.1]
  Flt4 (110547372): vascular endothelial growth factor receptor 3 isoform X1 [K05097; EC 2.7.10.1]
  Met (110558703): hepatocyte growth factor receptor [K05099; EC 2.7.10.1]
  Alk (110554521): ALK tyrosine kinase receptor [K05119; EC 2.7.10.1]
  Ret (110558019): proto-oncogene tyrosine-protein kinase receptor Ret [K05126; EC 2.7.10.1]
  Ifnar1 (110541917): interferon alpha/beta receptor 1 isoform X1 [K05130]
  Ifnar2 (110541888): interferon alpha/beta receptor 2 [K05131]
  Ifngr1 (110557641): interferon gamma receptor 1 [K05132]
  Ifngr2 (110541673): interferon gamma receptor 2 [K05133]
  Il6 (110539463): interleukin-6 [K05405]
  Il12a (110557307): interleukin-12 subunit alpha [K05406]
  110543198: interferon alpha [K05414]
  110543200: interferon alpha [K05414]
  110544130: interferon alpha [K05414]
  110544619: interferon alpha [K05414]
  110544870: interferon alpha-2-like [K05414]
  132646742: interferon alpha [K05414]
  132646744: interferon alpha [K05414]
  132646745: interferon alpha [K05414]
  132646746: interferon alpha [K05414]
  132646775: interferon alpha [K05414]
  Il12b (110548438): interleukin-12 subunit beta [K05425]
  Il23a (110559386): interleukin-23 subunit alpha [K05426]
  Il5 (110548757): interleukin-5 [K05428]
  Il2 (110545874): interleukin-2 [K05429]
  110560079: interleukin 2 [K05429]
  Il4 (110548759): interleukin-4 [K05430]
  Il7 (110556314): interleukin-7 [K05431]
  Il15 (110562738): interleukin-15 isoform X1 [K05433]
  Il13 (110548783): interleukin-13 [K05435]
  Epo (110556771): erythropoietin isoform X2 [K05437]
  Vegfa (110550366): vascular endothelial growth factor A, long form isoform X3 [K05448]
  Vegfd (110539385): vascular endothelial growth factor D isoform X3 [K05449]
  Vegfc (110542126): vascular endothelial growth factor C [K05449]
  Igf1 (110561622): insulin-like growth factor I isoform X5 [K05459]
  Hgf (110565312): hepatocyte growth factor isoform X1 [K05460]
  Kitlg (110559281): kit ligand isoform X1 [K05461]
  Lamc1 (110546189): laminin subunit gamma-1 [K05635]
  Lamb1 (110558987): laminin subunit beta-1 [K05636]
  Lama1 (110552295): laminin subunit alpha-1 [K05637]
  Lama2 (110559223): laminin subunit alpha-2 [K05637]
  Nfe2l2 (110562029): nuclear factor erythroid 2-related factor 2 isoform X1 [K05638]
  Cdh1 (110545977): cadherin-1 [K05689]
  Ctnna1 (110554082): catenin alpha-1 isoform X1 [K05691]
  Ctnna3 (110554871): catenin alpha-3 [K05691]
  Ctnna2 (110560727): catenin alpha-2 isoform X1 [K05691]
  Fn1 (110557288): fibronectin isoform X1 [K05717]
  Itgb1 (110554841): integrin beta-1 isoform X2 [K05719]
  Ptk2 (110542391): focal adhesion kinase 1 isoform X4 [K05725; EC 2.7.10.2]
  Plcb2 (110550598): 1-phosphatidylinositol 4,5-bisphosphate phosphodiesterase beta-2 isoform X1 [K05858; EC 3.1.4.11]
  Plcb3 (110551595): 1-phosphatidylinositol 4,5-bisphosphate phosphodiesterase beta-3 [K05858; EC 3.1.4.11]
  Plcb1 (110555720): 1-phosphatidylinositol 4,5-bisphosphate phosphodiesterase beta-1 isoform X1 [K05858; EC 3.1.4.11]
  110563159: 1-phosphatidylinositol 4,5-bisphosphate phosphodiesterase beta-4 isoform X1 [K05858; EC 3.1.4.11]
  Plcg2 (110550263): 1-phosphatidylinositol 4,5-bisphosphate phosphodiesterase gamma-2 [K05859; EC 3.1.4.11]
  Dll4 (110550579): delta-like protein 4 [K06051]
  Dll1 (110561125): delta-like protein 1 [K06051]
  Dll3 (110564728): delta-like protein 3 [K06051]
  Jag1 (110565314): protein jagged-1 [K06052]
  Hes1 (110552510): transcription factor HES-1 [K06054]
  Hes5 (110560598): transcription factor HES-5 [K06055]
  Hdac1 (110548554): histone deacetylase 1 isoform X2 [K06067; EC 3.5.1.98]
  Hdac2 (110549889): histone deacetylase 2 [K06067; EC 3.5.1.98]
  Ptch1 (110551759): protein patched homolog 1 isoform X1 [K06225]
  Smo (110550982): smoothened homolog [K06226]
  Sufu (110556547): suppressor of fused homolog isoform X1 [K06229]
  Gli3 (110550293): transcriptional activator GLI3 [K06230]
  Hhip (110547836): hedgehog-interacting protein [K06231]
  Col4a5 (110540164): LOW QUALITY PROTEIN: collagen alpha-5(IV) chain [K06237]
  Col4a4 (110547507): collagen alpha-4(IV) chain [K06237]
  Col4a3 (110547508): collagen alpha-3(IV) chain [K06237]
  Col4a2 (110548883): collagen alpha-2(IV) chain [K06237]
  Col4a1 (110548884): collagen alpha-1(IV) chain [K06237]
  Lama3 (110553478): laminin subunit alpha-3 isoform X1 [K06240]
  Lama5 (110554009): laminin subunit alpha-5 [K06240]
  Lama4 (110564967): laminin subunit alpha-4 [K06241]
  Lamb2 (110565216): laminin subunit beta-2 [K06243]
  Lamb3 (110559812): laminin subunit beta-3 isoform X3 [K06244]
  Lamc2 (110546194): laminin subunit gamma-2 [K06246]
  Lamc3 (110559252): laminin subunit gamma-3 isoform X1 [K06247]
  Itga2b (110551893): integrin alpha-IIb isoform X1 [K06476]
  Itga2 (110561085): integrin alpha-2 [K06481]
  Itga3 (110551197): integrin alpha-3 isoform X2 [K06482]
  Itga6 (110563280): integrin alpha-6 isoform X3 [K06485]
  Itgav (110559159): integrin alpha-V [K06487]
  Rb1 (110553592): retinoblastoma-associated protein [K06618]
  Abl1 (110558915): tyrosine-protein kinase ABL1 isoform X1 [K06619; EC 2.7.10.2]
  E2f3 (110561800): transcription factor E2F3 isoform X3 [K06620]
  110554386: cyclin-dependent kinase inhibitor 2A [K06621]
  Cdkn1b (110551008): cyclin-dependent kinase inhibitor 1B [K06624]
  Cdkn1a (110546586): cyclin-dependent kinase inhibitor 1 isoform X2 [K06625]
  Ccne1 (110545702): G1/S-specific cyclin-E1 [K06626]
  Ccne2 (110561277): G1/S-specific cyclin-E2 isoform X1 [K06626]
  Ccna1 (110554919): cyclin-A1 [K06627]
  Ccna2 (110559633): cyclin-A2 isoform X1 [K06627]
  Mdm2 (110562241): E3 ubiquitin-protein ligase Mdm2 isoform X2 [K06643; EC 2.3.2.27]
  Dcc (110562838): netrin receptor DCC isoform X1 [K06765]
  Foxo1 (110549421): forkhead box protein O1 [K07201]
  Mtor (110548161): serine/threonine-protein kinase mTOR [K07203; EC 2.7.11.1]
  Ikbkb (110556613): inhibitor of nuclear factor kappa-B kinase subunit beta isoform X1 [K07209; EC 2.7.11.10]
  Ikbkg (110562528): NF-kappa-B essential modulator isoform X3 [K07210]
  Slc2a1 (110547453): solute carrier family 2, facilitated glucose transporter member 1 [K07299]
  Arhgef12 (110548553): rho guanine nucleotide exchange factor 12 isoform X1 [K07532]
  Gnb3 (110548560): guanine nucleotide-binding protein G(I)/G(S)/G(T) subunit beta-3 [K07825]
  Gng2 (110557636): guanine nucleotide-binding protein G(I)/G(S)/G(O) subunit gamma-2 isoform X1 [K07826]
  Kras (110558913): GTPase KRas isoform X1 [K07827]
  110544642: GTPase NRas [K07828]
  Nras (110544765): GTPase NRas [K07828]
  Rala (110545330): ras-related protein Ral-A [K07834]
  Ralb (110546412): ras-related protein Ral-B [K07835]
  Rac2 (110548466): ras-related C3 botulinum toxin substrate 2 [K07860]
  Rac3 (110548820): ras-related C3 botulinum toxin substrate 3 [K07861]
  Rassf5 (110550325): ras association domain-containing protein 5 isoform X4 [K08015]
  Adcy1 (110555169): adenylate cyclase type 1 [K08041; EC 4.6.1.1]
  Adcy2 (110550962): adenylate cyclase type 2 isoform X1 [K08042; EC 4.6.1.1]
  Adcy3 (110555185): adenylate cyclase type 3 isoform X3 [K08043; EC 4.6.1.1]
  Adcy4 (110556521): adenylate cyclase type 4 isoform X1 [K08044; EC 4.6.1.1]
  Adcy5 (110547229): adenylate cyclase type 5 [K08045; EC 4.6.1.1]
  Adcy6 (110559444): adenylate cyclase type 6 isoform X2 [K08046; EC 4.6.1.1]
  Adcy7 (110560723): adenylate cyclase type 7 isoform X1 [K08047; EC 4.6.1.1]
  Adcy8 (110561696): adenylate cyclase type 8 isoform X1 [K08048; EC 4.6.1.1]
  Adcy9 (110545944): adenylate cyclase type 9 isoform X1 [K08049; EC 4.6.1.1]
  Hif1a (110556968): hypoxia-inducible factor 1-alpha isoform X1 [K08268]
  Runx1 (110542151): runt-related transcription factor 1 isoform X1 [K08367]
  Lpar5 (110548577): lysophosphatidic acid receptor 5 [K08390]
  Rxra (110549176): retinoic acid receptor RXR-alpha isoform X1 [K08524]
  Rxrb (110543383): retinoic acid receptor RXR-beta isoform X2 [K08525]
  Rxrg (110551800): retinoic acid receptor RXR-gamma isoform X1 [K08526]
  Rara (110558507): retinoic acid receptor alpha isoform X1 [K08527]
  Rarb (110555070): retinoic acid receptor beta isoform X2 [K08528]
  Pparg (110550822): peroxisome proliferator-activated receptor gamma isoform X1 [K08530]
  Esr1 (110566125): estrogen receptor [K08550]
  Esr2 (110547771): estrogen receptor beta isoform X2 [K08551]
  Ar (110540538): androgen receptor isoform X1 [K08557]
  Birc5 (110550569): baculoviral IAP repeat-containing protein 5 [K08731]
  Ralgds (110549995): ral guanine nucleotide dissociation stimulator isoform X1 [K08732]
  Appl1 (110566349): DCC-interacting protein 13-alpha isoform X1 [K08733]
  Mlh1 (110559312): DNA mismatch repair protein Mlh1 isoform X1 [K08734]
  Msh2 (110552895): DNA mismatch repair protein Msh2 [K08735]
  Msh3 (110546895): DNA mismatch repair protein Msh3 isoform X1 [K08736]
  Msh6 (110561037): DNA mismatch repair protein Msh6 isoform X1 [K08737]
  110545164: cytochrome c [K08738]
  110549868: cytochrome c [K08738]
  110552819: cytochrome c [K08738]
  110555979: cytochrome c [K08738]
  110559601: cytochrome c [K08738]
  110563439: cytochrome c [K08738]
  Ralbp1 (110558555): ralA-binding protein 1 [K08773]
  Tgfa (110547163): protransforming growth factor alpha [K08774]
  Dapk2 (110552706): death-associated protein kinase 2 isoform X1 [K08803; EC 2.7.11.1]
  Dapk3 (110555608): death-associated protein kinase 3 isoform X2 [K08803; EC 2.7.11.1]
  Dapk1 (110556598): death-associated protein kinase 1 isoform X1 [K08803; EC 2.7.11.1]
  Pim2 (110561984): serine/threonine-protein kinase pim-2 [K08806; EC 2.7.11.1]
  Araf (110541705): serine/threonine-protein kinase A-Raf isoform X1 [K08845; EC 2.7.11.1]
  Bcr (110553855): breakpoint cluster region protein [K08878; EC 2.7.11.1]
  Cebpa (110551365): CCAAT/enhancer-binding protein alpha [K09055]
  Hey1 (110545894): hairy/enhancer-of-split related with YRPW motif protein 1 [K09091]
  Heyl (110549940): hairy/enhancer-of-split related with YRPW motif-like protein isoform X1 [K09091]
  Hey2 (110555624): hairy/enhancer-of-split related with YRPW motif protein 2 [K09091]
  Epas1 (110552340): endothelial PAS domain-containing protein 1 [K09095]
  Arnt (110541000): aryl hydrocarbon receptor nuclear translocator [K09097]
  Ncoa1 (110555190): nuclear receptor coactivator 1 isoform X1 [K09101; EC 2.3.1.48]
  Ccdc6 (110562449): coiled-coil domain-containing protein 6 [K09288]
  Ncoa4 (110551257): nuclear receptor coactivator 4 [K09289]
  110554253: tropomyosin 3 [K09290]
  Tpr (110562638): nucleoprotein TPR [K09291]
  Tfg (110546898): protein TFG [K09292]
  Pax8 (110565132): paired box protein Pax-8 isoform X1 [K09293]
  Nkx3-1 (110554945): homeobox protein Nkx-3.1 [K09348]
  E2f2 (110545385): transcription factor E2F2 [K09389]
  Spi1 (110550731): transcription factor PU.1 isoform X1 [K09438]
  Mitf (110559832): microphthalmia-associated transcription factor isoform X5 [K09455]
  Hsp90b1 (110563924): endoplasmin [K09487]
  Egln3 (110552742): prolyl hydroxylase EGLN3 [K09592; EC 1.14.11.29]
  Egln1 (110555297): egl nine homolog 1 isoform X1 [K09592; EC 1.14.11.29]
  Egln2 (110556732): prolyl hydroxylase EGLN2 isoform X1 [K09592; EC 1.14.11.29]
  Agt (110555411): angiotensinogen isoform X3 [K09821]
  Traf4 (110544618): TNF receptor-associated factor 4 isoform X1 [K09848]
  Traf5 (110566223): TNF receptor-associated factor 5 isoform X1 [K09849]
  Rassf1 (110564633): ras association domain-containing protein 1 isoform X2 [K09850]
  Cxcl12 (110565182): stromal cell-derived factor 1 isoform X1 [K10031]
  Runx1t1 (110558721): protein CBFA2T1 isoform X1 [K10053]
  Pml (110554829): protein PML isoform X1 [K10054; EC 2.3.2.-]
  Zbtb16 (110546467): zinc finger and BTB domain-containing protein 16 isoform X1 [K10055]
  Jup (110563585): junction plakoglobin [K10056]
  Pmaip1 (110555473): phorbol-12-myristate-13-acetate-induced protein 1 isoform X1 [K10131]
  Bbc3 (110561311): bcl-2-binding component 3 isoform X2 [K10132]
  Ddb2 (110550733): DNA damage-binding protein 2 [K10140]
  Ccnd2 (110548628): G1/S-specific cyclin-D2 [K10151]
  Ccnd3 (110550225): G1/S-specific cyclin-D3 [K10152]
  Keap1 (110555771): kelch-like ECH-associated protein 1 [K10456]
  Zbtb17 (110544860): zinc finger and BTB domain-containing protein 17 isoform X1 [K10500]
  Ptch2 (110546514): protein patched homolog 2 [K11101]
  Tert (110545360): telomerase reverse transcriptase isoform X1 [K11126; EC 2.7.7.49]
  Jak1 (110555551): tyrosine-protein kinase JAK1 [K11217; EC 2.7.10.2]
  Jak3 (110549202): tyrosine-protein kinase JAK3 [K11218; EC 2.7.10.2]
  Stat1 (110552020): signal transducer and activator of transcription 1-alpha/beta isoform X1 [K11220]
  Stat2 (110559388): signal transducer and activator of transcription 2 isoform X1 [K11221]
  Stat4 (110552026): signal transducer and activator of transcription 4 [K11222]
  110550874: signal transducer and activator of transcription 5A [K11223]
  110550889: signal transducer and activator of transcription 5B [K11224]
  Stat6 (110561573): signal transducer and activator of transcription 6 isoform X2 [K11225]
  Ncoa3 (110549109): nuclear receptor coactivator 3 isoform X1 [K11256; EC 2.3.1.48]
  Ptgs2 (110553489): prostaglandin G/H synthase 2 [K11987; EC 1.14.99.1]
  Shh (110560215): sonic hedgehog protein [K11988]
  Arhgef1 (110566357): rho guanine nucleotide exchange factor 1 isoform X1 [K12330]
  Arhgef11 (110564974): rho guanine nucleotide exchange factor 11 isoform X3 [K12331]
  Rasgrp2 (110549343): RAS guanyl-releasing protein 2 isoform X1 [K12361]
  Rasgrp3 (110562664): ras guanyl-releasing protein 3 [K12362]
  Rasgrp4 (110552560): RAS guanyl-releasing protein 4 isoform X1 [K12363]
  Nos2 (110550157): nitric oxide synthase, inducible isoform X1 [K13241; EC 1.14.13.39]
  Tgfb1 (110561197): transforming growth factor beta-1 proprotein [K13375]
  Tgfb2 (110549244): transforming growth factor beta-2 proprotein isoform X2 [K13376]
  Tgfb3 (110558214): transforming growth factor beta-3 proprotein [K13377]
  Igf2 (110546690): insulin-like growth factor II isoform X1 [K13769]
  Bak1 (110543676): bcl-2 homologous antagonist/killer isoform X1 [K14021]
  Eml4 (110555469): echinoderm microtubule-associated protein-like 4 isoform X1 [K15420]
  Arnt2 (110554591): aryl hydrocarbon receptor nuclear translocator 2 isoform X1 [K15589]
  Birc3 (110553751): baculoviral IAP repeat-containing protein 3 isoform X1 [K16060]
  Birc2 (110553757): baculoviral IAP repeat-containing protein 2 isoform X4 [K16060]
  Birc7 (110554792): baculoviral IAP repeat-containing protein 7 [K16061]
  Bcl2l11 (110559284): bcl-2-like protein 11 isoform X1 [K16341]
  Edn1 (110544244): endothelin-1 [K16366]
  Gli1 (110561763): zinc finger protein GLI1 isoform X1 [K16797]
  Gli2 (110546429): zinc finger protein GLI2 [K16798]
  Vegfb (110551598): vascular endothelial growth factor B isoform X1 [K16858]
  Pgf (110546968): placenta growth factor [K16859]
  Pdgfb (110557819): platelet-derived growth factor subunit B isoform X1 [K17386]
  Rock2 (110541556): rho-associated protein kinase 2 [K17388; EC 2.7.11.39]
  E2f1 (110554547): transcription factor E2F1 isoform X1 [K17454]
  Fgf1 (110559286): fibroblast growth factor 1 isoform X1 [K18496]
  Fgf2 (110545886): fibroblast growth factor 2 [K18497]
  Kif7 (110562230): kinesin-like protein KIF7 isoform X1 [K18806]
  Plekhg5 (110552730): pleckstrin homology domain-containing family G member 5 [K19464]
  Prkcb (110559612): protein kinase C beta type isoform X1 [K19662; EC 2.7.11.13]
  Prkcg (110556016): protein kinase C gamma type [K19663; EC 2.7.11.13]
  Notch2 (110545909): neurogenic locus notch homolog protein 2 [K20994]
  Notch3 (110559877): neurogenic locus notch homolog protein 3 isoform X1 [K20995]
  Notch4 (110565378): neurogenic locus notch homolog protein 4 [K20996]
  Bmp2 (110557991): bone morphogenetic protein 2 isoform X2 [K21283]
  Jag2 (110559689): protein jagged-2 isoform X1 [K21635]
  Txnrd1 (110550773): thioredoxin reductase 1, cytoplasmic isoform X1 [K22182; EC 1.8.1.9]
  Txnrd2 (110553342): thioredoxin reductase 2, mitochondrial isoform X1 [K22182; EC 1.8.1.9]
  Txnrd3 (110565225): thioredoxin reductase 3 [K22182; EC 1.8.1.9]
  Fgf23 (110548635): fibroblast growth factor 23 [K22428]
  Fgf21 (110550501): fibroblast growth factor 21 [K22429]
  Fgf19 (110546517): fibroblast growth factor 19 [K22603]
  Smad3 (110557887): mothers against decapentaplegic homolog 3 [K23605]
  110560369: glutathione S-transferase P [K23790; EC 2.5.1.18]
  110560370: glutathione S-transferase P-like [K23790; EC 2.5.1.18]
